A KEGG organism pathway
Organism: Yoonia vestfoldensis (Prokaryotes > Bacteria > Alphaproteobacteria > Yoonia)
Derived from the reference map by orthology, which does not show that the pathway is active here.

[Interactions and regulation (reference wiring, genes placed by orthology)]
  iscS activates sseA/rhdA.
  iscS activates tusA.
  moaD binds moeZ.
  moaD activates moaE.
  iscS activates moeZ.

[Genes]
  iscS (LOKVESSMR4R_01606): cysteine desulfurase IscS [K04487; EC 2.8.1.7]
  sseA (LOKVESSMR4R_02836): 3-mercaptopyruvate sulfurtransferase [K01011; EC 2.8.1.1, 2.8.1.2]
  rhdA (LOKVESSMR4R_03254): thiosulfate sulfurtransferase [K01011; EC 2.8.1.1, 2.8.1.2]
  tusA (LOKVESSMR4R_01335): sulfurtransferase TusA [K04085; EC 2.8.1.-]
  mnmA (LOKVESSMR4R_01461): tRNA-specific 2-thiouridylase MnmA [K00566; EC 2.8.1.13]
  moaE (LOKVESSMR4R_02969): molybdopterin synthase catalytic subunit [K03635; EC 2.8.1.12]
  moaA (LOKVESSMR4R_01820): cyclic pyranopterin monophosphate synthase [K03639; EC 4.1.99.22]
  moaD (LOKVESSMR4R_02970): molybdopterin synthase sulfur carrier subunit [K03636]
  moeZ (LOKVESSMR4R_00072): putative adenylyltransferase/sulfurtransferase MoeZ [K21147; EC 2.7.7.80, 2.7.7.-, 2.8.1.11, 2.8.1.-]
  moaC (LOKVESSMR4R_01249): cyclic pyranopterin monophosphate synthase accessory protein [K03637; EC 4.6.1.17]
  moaB (LOKVESSMR4R_02854): molybdenum cofactor biosynthesis protein [K03638; EC 2.7.7.75]
  LOKVESSMR4R_00069: sulfur carrier protein ThiS [K03154]
  LOKVESSMR4R_02494: sulfur carrier protein ThiS [K03154]

This pathway is Sulfur relay system - Yoonia vestfoldensis.
KEGG pathway lvs04122
Class: Genetic Information Processing > Folding, sorting and degradation
